LPS core biosynthesis in Zhongshania aliphaticivorans

Class: Bacterial outer membrane biogenesis. Proteins placed by automatic annotation (unreviewed entries).

Member: lipid IVA 3-deoxy-D-manno-octulosonic acid transferase (EC 2.4.99.12). Genes: waaA_1 (IHBHHGIJ_03450, A0A5S9Q711), waaA_2 (IHBHHGIJ_03552, A0A5S9Q9P7)
  lipid IVA (E. coli) + CMP-3-deoxy-beta-D-manno-octulosonate = alpha-Kdo-(2->6)-lipid IVA (E. coli) + CMP + H(+) [RHEA:28066]
Member: 3-deoxy-D-manno-octulosonic acid kinase (EC 2.7.1.166). Genes: kdkA (IHBHHGIJ_03550, A0A5S9Q8A1)
  an alpha-Kdo-(2->6)-lipid IVA + ATP = a 4-O-phospho-alpha-Kdo-(2->6)-lipid IVA + ADP + H(+) [RHEA:74271]
